Protein homeostasis > ubiquitin-proteasome system > N-degron pathways > Arg/N-degron pathway > Arg/N-recognin activities > type-I-residues E3 ubiquitin ligase (PRT6)
Spirodela polyrhiza, MapMan bin assignment (PLAZA 5.0)

Identifier: 19.2.1.2.2.1
Parent bin: Protein homeostasis > ubiquitin-proteasome system > N-degron pathways > Arg/N-degron pathway > Arg/N-recognin activities

Genes assigned to this bin (1):
- Spipo23G0017300
